Organism: Solanum tuberosum
Source: MapMan bin assignment (PLAZA 5.0)

Writer component BMI1 (3):
LOC102584850 LOC102589674 PGSC0003DMG400005328

Writer component RING1 (2):
LOC102605523, PGSC0003DMG402029710

Regulatory component EMF1 (1):
LOC102585198

Component LHP1 (2):
- LOC102593818 (chromo domain protein LHP1-like)
- PGSC0003DMG400031112

LHP1-regulatory component ELP1 (1):
- LOC102578746 (WD repeat and HMG-box DNA-binding protein 1)

MapMan bin: Chromatin organisation > post-translational histone modification > PRC1 bifunctional histone ubiquitination and methylation reader complex > core components
Identifier: 12.3.6.1
Parent bin: Chromatin organisation > post-translational histone modification > PRC1 bifunctional histone ubiquitination and methylation reader complex
Child terms with annotated genes: Chromatin organisation > post-translational histone modification > PRC1 bifunctional histone ubiquitination and methylation reader complex > core components > modification writer component BMI1 (3); Chromatin organisation > post-translational histone modification > PRC1 bifunctional histone ubiquitination and methylation reader complex > core components > modification writer component RING1 (2); Chromatin organisation > post-translational histone modification > PRC1 bifunctional histone ubiquitination and methylation reader complex > core components > regulatory component EMF1 (1); Chromatin organisation > post-translational histone modification > PRC1 bifunctional histone ubiquitination and methylation reader complex > core components > modification reader component LHP1 (2); Chromatin organisation > post-translational histone modification > PRC1 bifunctional histone ubiquitination and methylation reader complex > core components > LHP1-regulatory component ELP1 (1)
